A KEGG organism pathway
Organism: Streptomyces yunnanensis (Prokaryotes > Bacteria > Actinomycetota > Streptomyces)
Projected from a reference pathway through KEGG orthologs, so not all of it need apply to this organism.

## Reaction sequence 1
1) Acetyl-CoA <=> Acetyl phosphate. Acetyl-CoA + Orthophosphate <=> CoA + Acetyl phosphate (R00230, EC 2.3.1.8). Catalysed by phosphate acetyltransferase: pta (MOV08_14350).
2) Acetyl phosphate <=> Acetate. ATP + Acetate <=> ADP + Acetyl phosphate (R00315, EC 2.7.2.1). Catalysed by acetate kinase: MOV08_14355.

## Reaction sequence 2 (genes listed for only part of it)
1) Acetyl-CoA => Pyruvate. 2 Reduced ferredoxin + Acetyl-CoA + CO2 + 2 H+ <=> 2 Oxidized ferredoxin + Pyruvate + CoA (R01196, EC 1.2.7.11). Catalysed by 2-oxoglutarate/2-oxoacid ferredoxin oxidoreductase subunit alpha: MOV08_23440; 2-oxoglutarate/2-oxoacid ferredoxin oxidoreductase subunit beta: MOV08_23435.
2) Pyruvate => Phosphoenolpyruvate. ATP + Pyruvate + Orthophosphate <=> AMP + Phosphoenolpyruvate + Diphosphate (R00206, EC 2.7.9.1). Catalysed by pyruvate, orthophosphate dikinase: ppdK (MOV08_27895).
3) Phosphoenolpyruvate => Oxaloacetate. Orthophosphate + Oxaloacetate <=> H2O + Phosphoenolpyruvate + CO2 (R00345, EC 4.1.1.31). Catalysed by phosphoenolpyruvate carboxylase: ppc (MOV08_25005).
4) Oxaloacetate => (S)-Malate. (S)-Malate + NAD+ <=> Oxaloacetate + NADH + H+ (R00342, EC 1.1.1.37). Catalysed by malate dehydrogenase: MOV08_17200.
5) (S)-Malate <=> Fumarate. (S)-Malate <=> Fumarate + H2O (R01082, EC 4.2.1.2). Catalysed by fumarate hydratase, class I: MOV08_16020; fumarate hydratase, class II: MOV08_16060.
6) Fumarate <=> Succinate. Quinone + Succinate <=> Hydroquinone + Fumarate (R02164, EC 1.3.5.1). Catalysed by succinate dehydrogenase flavoprotein subunit: MOV08_15775, sdhA (MOV08_16975), MOV08_30155; succinate dehydrogenase iron-sulfur subunit: MOV08_15780, MOV08_16980, MOV08_30150; succinate dehydrogenase cytochrome b subunit: sdhC (MOV08_16965), MOV08_30160; succinate dehydrogenase membrane anchor subunit: MOV08_16970.
7) Succinate => Succinyl-CoA. ATP + Succinate + CoA <=> ADP + Orthophosphate + Succinyl-CoA (R00405, EC 6.2.1.5). Catalysed by succinyl-CoA synthetase alpha subunit: sucD (MOV08_17255); succinyl-CoA synthetase beta subunit: sucC (MOV08_17260).
8) Succinyl-CoA => 2-Oxoglutarate. 2 Reduced ferredoxin + Succinyl-CoA + CO2 + 2 H+ <=> 2 Oxidized ferredoxin + 2-Oxoglutarate + CoA (R01197, EC 1.2.7.11, 1.2.7.3). Catalysed by 2-oxoglutarate/2-oxoacid ferredoxin oxidoreductase subunit alpha: MOV08_23440; 2-oxoglutarate/2-oxoacid ferredoxin oxidoreductase subunit beta: MOV08_23435.
9) 2-Oxoglutarate => Isocitrate. Isocitrate + NADP+ <=> 2-Oxoglutarate + CO2 + NADPH + H+ (R00267, EC 1.1.1.42). Catalysed by isocitrate dehydrogenase: MOV08_17205, MOV08_33470.
10) Isocitrate => cis-Aconitate. Isocitrate <=> cis-Aconitate + H2O (R01900, EC 4.2.1.3). Catalysed by aconitate hydratase A / 2-methylisocitrate dehydratase: acnA (MOV08_11835).
11) cis-Aconitate => Citrate. Citrate <=> cis-Aconitate + H2O (R01325, EC 4.2.1.3). Catalysed by aconitate hydratase A / 2-methylisocitrate dehydratase: acnA.
12) Citrate => (3S)-Citryl-CoA. Reaction R01322. No gene is listed for this step.
13) (3S)-Citryl-CoA => Oxaloacetate + Acetyl-CoA. Reaction R00354. No gene is listed for this step.

## Further reactions
- (S)-Methylmalonyl-CoA => (R)-Methylmalonyl-CoA. (R)-Methylmalonyl-CoA <=> (S)-Methylmalonyl-CoA (R02765, EC 5.1.99.1). Catalysed by methylmalonyl-CoA/ethylmalonyl-CoA epimerase: mce (MOV08_14475).
- (R)-Methylmalonyl-CoA <=> Succinyl-CoA (R00833, EC 5.4.99.2). Catalysed by methylmalonyl-CoA mutase: MOV08_09105, scpA (MOV08_09110); methylmalonyl-CoA mutase, N-terminal domain: MOV08_16940.
- L-Malyl-CoA <=> Acetyl-CoA + Glyoxylate (R00473, EC 4.1.3.24). Catalysed by malyl-CoA/(S)-citramalyl-CoA lyase: MOV08_22140.
- Propanoyl-CoA => L-erythro-3-Methylmalyl-CoA. Propanoyl-CoA + Glyoxylate <=> L-erythro-3-Methylmalyl-CoA (R00934, EC 4.1.3.24). Catalysed by malyl-CoA/(S)-citramalyl-CoA lyase: MOV08_22140.
- (3S)-Citramalyl-CoA <=> Acetyl-CoA + Pyruvate (R00237, EC 4.1.3.25). Catalysed by malyl-CoA/(S)-citramalyl-CoA lyase: MOV08_22140.
- Acetoacetyl-CoA => Acetyl-CoA. 2 Acetyl-CoA <=> CoA + Acetoacetyl-CoA (R00238, EC 2.3.1.9). Catalysed by acetyl-CoA C-acetyltransferase: MOV08_08955, MOV08_14470, MOV08_25250, MOV08_34395.
- 10-Formyltetrahydrofolate => 5,10-Methenyltetrahydrofolate. 5,10-Methenyltetrahydrofolate + H2O <=> 10-Formyltetrahydrofolate + H+ (R01655, EC 3.5.4.9). Catalysed by methylenetetrahydrofolate dehydrogenase (NADP+) / methenyltetrahydrofolate cyclohydrolase: MOV08_17215, MOV08_36070.
- 5,10-Methenyltetrahydrofolate => 5,10-Methylenetetrahydrofolate. 5,10-Methylenetetrahydrofolate + NADP+ <=> 5,10-Methenyltetrahydrofolate + NADPH (R01220, EC 1.5.1.5). Catalysed by methylenetetrahydrofolate dehydrogenase (NADP+) / methenyltetrahydrofolate cyclohydrolase: MOV08_17215, MOV08_36070.
- 5,10-Methylenetetrahydrofolate => 5-Methyltetrahydrofolate. 5-Methyltetrahydrofolate + NAD+ <=> 5,10-Methylenetetrahydrofolate + NADH + H+ (R07168, EC 1.5.1.54). Catalysed by methylenetetrahydrofolate reductase (NADH): metF (MOV08_29860).
- Acetate => Acetyl-CoA. ATP + Acetate + CoA <=> AMP + Diphosphate + Acetyl-CoA (R00235, EC 6.2.1.1). Catalysed by acetyl-CoA synthetase: acs (MOV08_19670).

This pathway is Carbon fixation pathways in prokaryotes - Streptomyces yunnanensis.
KEGG pathway syun00720
Class: Metabolism > Energy metabolism

## Modules complete in this genome
- Phosphate acetyltransferase-acetate kinase pathway, acetyl-CoA => acetate (M00579)
